DTTP biosynthesis in Sphaerulina musiva SO2202

Class: Pyrimidine metabolism. Proteins placed by automatic annotation (unreviewed entries).

Member: thymidylate synthase (EC 2.1.1.45). Genes: SEPMUDRAFT_70302 (N1QJU7)
  dUMP + (6R)-5,10-methylene-5,6,7,8-tetrahydrofolate = 7,8-dihydrofolate + dTMP [RHEA:12104]
